# Coenzyme metabolism > molybdenum cofactor biosynthesis > precursor Z biosynthesis > accessory protein (CNX3)

Organism: Prasinoderma coloniale
Source: MapMan bin assignment (PLAZA 5.0)

Genes assigned to this bin (1):
- PRCOL_00000953

Identifier: 7.1.1.2
Parent bin: Coenzyme metabolism > molybdenum cofactor biosynthesis > precursor Z biosynthesis
